MapMan bin: Secondary metabolism > terpenoids
Species: Spirodela polyrhiza
Database: MapMan bin assignment (PLAZA 5.0)
Identifier: 9.1
Parent bin: Secondary metabolism
Child terms with annotated genes: Secondary metabolism > terpenoids > mevalonate pathway (9); Secondary metabolism > terpenoids > methylerythritol phosphate (MEP) pathway (10); Secondary metabolism > terpenoids > isoprenyl diphosphate biosynthesis (1); Secondary metabolism > terpenoids > terpene biosynthesis (7); Secondary metabolism > terpenoids > cycloartenol biosynthesis (3); Secondary metabolism > terpenoids > carotenoid biosynthesis (19)

Secondary metabolism > terpenoids > mevalonate pathway (9):
Spipo22G0007400, Spipo12G0061900, Spipo28G0007700, Spipo25G0018800, Spipo5G0068100, Spipo16G0006200, Spipo9G0066500, Spipo5G0021400, Spipo18G0026000

Secondary metabolism > terpenoids > methylerythritol phosphate (MEP) pathway (10):
Spipo0G0070700, Spipo11G0017400, Spipo1G0001200, Spipo27G0018400, Spipo2G0114700, Spipo3G0108700, Spipo3G0111700, Spipo6G0007000, Spipo6G0012200, Spipo7G0054100

Secondary metabolism > terpenoids > isoprenyl diphosphate biosynthesis (1):
Spipo5G0021100

Secondary metabolism > terpenoids > terpene biosynthesis (7):
- Spipo0G0064100
- Spipo10G0001000
- Spipo1G0017700
- Spipo24G0008600
- Spipo7G0005600
- Spipo7G0006200
- Spipo7G0008400

Secondary metabolism > terpenoids > cycloartenol biosynthesis (3):
- Spipo3G0109700
- Spipo10G0001000
- Spipo6G0033500

Secondary metabolism > terpenoids > carotenoid biosynthesis (19):
Spipo0G0036100, Spipo0G0036400, Spipo0G0138200, Spipo11G0054500, Spipo11G0058600, Spipo12G0018200, Spipo15G0002100, Spipo1G0051600, Spipo21G0023300, Spipo2G0002500, Spipo2G0067200, Spipo30G0015100, Spipo3G0097000, Spipo4G0008800, Spipo4G0049800, Spipo5G0048200, Spipo7G0026700, Spipo7G0045700, Spipo8G0020300
